Novobiocin biosynthesis - Corynebacterium ulcerans 809
KEGG pathway cuc00401
Organism: Corynebacterium ulcerans 809 (Prokaryotes > Bacteria > Actinomycetota > Corynebacterium)
Projected from a reference pathway through KEGG orthologs, so not all of it need apply to this organism.
Class: Metabolism > Biosynthesis of other secondary metabolites

Reactions
L-Tyrosine <=> 3-(4-Hydroxyphenyl)pyruvate. L-Tyrosine + 2-Oxoglutarate <=> 3-(4-Hydroxyphenyl)pyruvate + L-Glutamate (R00734, EC 2.6.1.9). Catalysed by histidinol-phosphate aminotransferase: CULC809_00168, hisC (CULC809_01464), cobC (CULC809_01576).
Prephenate => 3-(4-Hydroxyphenyl)pyruvate. Prephenate + NAD+ <=> 3-(4-Hydroxyphenyl)pyruvate + CO2 + NADH + H+ (R01728, EC 1.3.1.12). Catalysed by prephenate dehydrogenase: tyrA (CULC809_00184).

Compounds on the reference map, across all species
L-Tyrosine; L-Proline; Prephenate; 3-(4-Hydroxyphenyl)pyruvate; Coumermycin A1; Novobiocin; Clorobiocin; 3-Dimethylallyl-4-hydroxyphenylpyruvate; 3-Dimethylallyl-4-hydroxymandelic acid; 3-Dimethylallyl-4-hydroxybenzoate; 3-Dimethylallyl-4-hydroxybenzaldehyde; 3-Dimethylallyl-beta-hydroxy-L-tyrosyl-[pcp]; L-Tyrosyl-[pcp]; beta-Hydroxy-L-tyrosyl-[pcp]; beta-Keto-L-tyrosyl-[pcp]; 2-Hydroxy-beta-keto-L-tyrosyl-[pcp]; 3-Amino-4,7-dihydroxycoumarin; 3-Amino-4,7-dihydroxy-8-chlorocoumarin; L-Prolyl-[pcp]; Chlorobiocic acid; Novclobiocin 105; Novclobiocin 104; Novobiocic acid; Demethyldecarbamoylnovobiocin; Decarbamoylnovobiocin; 3-Methylpyrrole-2,4-dicarboxylic acid; Coumermic acid; Coumermycin D; dTDP-5-dimethyl-L-lyxose; Pyrrole-2-carbonyl-[pcp]; 8-Demethylnovobiocic acid; 5-[[(4,7-Dihydroxy-2-oxo-2H-1-benzopyran-3-yl)amino]carbonyl]-4-methyl-1H-pyrrole-3-carboxylate

Drugs
Coumermycin (USAN)

Related pathways
Arginine and proline metabolism; Phenylalanine, tyrosine and tryptophan biosynthesis; Polyketide sugar unit biosynthesis
